One subsystem of EMBL GEMs Ruegeria halocynthiae MOLA R1 13b, a genome-scale metabolic model of Ruegeria halocynthiae MOLA R1 13b: 72 reactions and 5 genes.
The model file names no subsystems; reactions are grouped by the subsystem or pathway that their identifiers have in BiGG, VMH, KEGG or MetaCyc, so a group may be only a fragment of its pathway.

reaction | equation | compartment | EC | gene rule | PMID
23cAMP transport via diffusion (extracellular to periplasm) | 2',3'-Cyclic AMP [extracellular space] <=> 2',3'-Cyclic AMP [periplasm] | several | - | - | -
23cCMP transport via diffusion (extracellular to periplasm) | 2',3'-Cyclic CMP [extracellular space] <=> 2',3'-Cyclic CMP [periplasm] | several | - | - | -
23cGMP transport via diffusion (extracellular to periplasm) | 2',3'-Cyclic GMP [extracellular space] <=> 2',3'-Cyclic GMP [periplasm] | several | - | - | -
23cUMP transport via diffusion (extracellular to periplasm) | 2',3'-Cyclic UMP [extracellular space] <=> 2',3'-Cyclic UMP [periplasm] | several | - | - | -
Acetate transport via diffusion (extracellular to periplasm) | Acetate [extracellular space] <=> Acetate [periplasm] | several | - | WP_037313724.1 or WP_037316499.1 | -
Allantoin transport via diffusion (extracellular to periplasm) | Allantoin [extracellular space] <=> Allantoin [periplasm] | several | - | - | -
GlcNAc-anhMurNAc transport via diffusion (extracellular to periplasm) | N-Acetyl-D-glucosamine(anhydrous)N-Acetylmuramic acid [extracellular space] <=> N-Acetyl-D-glucosamine(anhydrous)N-Acetylmuramic acid [periplasm] | several | - | - | -
L-aspartate transport via diffusion (extracellular to periplasm) | L-Aspartate [extracellular space] <=> L-Aspartate [periplasm] | several | - | - | -
Butyrate transport via diffusion (extracellular to periplasm) | Butyrate (n-C4:0) [extracellular space] <=> Butyrate (n-C4:0) [periplasm] | several | - | WP_037313724.1 or WP_037316499.1 | -
Calcium (Ca+2) transport via diffusion (extracellular to periplasm) | Calcium [extracellular space] <=> Calcium [periplasm] | several | 3.6.3.8 | WP_037313724.1 or WP_037316499.1 | -
Cadmium (Cd+2) transport via diffusion (extracellular to periplasm) | Cadmium [extracellular space] <=> Cadmium [periplasm] | several | - | WP_037313724.1 or WP_037316499.1 | -
L-Cysteinylglycine transport via diffusion (extracellular to periplasm) | Cys-Gly [extracellular space] <=> Cys-Gly [periplasm] | several | - | - | -
Choline transport via diffusion (extracellular to periplasm) | Choline [extracellular space] <=> Choline [periplasm] | several | - | - | -
Chloride (Cl-1) transport via diffusion (extracellular to periplasm) | Chloride [extracellular space] <=> Chloride [periplasm] | several | - | WP_037313724.1 or WP_037316499.1 | -
CO2 transport via diffusion (extracellular to periplasm) | CO2 [extracellular space] <=> CO2 [periplasm] | several | - | WP_037313724.1 or WP_037316499.1 | -
Cobalt (Co+2) transport via diffusion (extracellular to periplasm) | Co2+ [extracellular space] <=> Co2+ [periplasm] | several | - | WP_037313724.1 or WP_037316499.1 | -
Copper (Cu+2) transport via diffusion (extracellular to periplasm) | Cu2+ [extracellular space] <=> Cu2+ [periplasm] | several | - | WP_037313724.1 or WP_037316499.1 | -
Copper (Cu+1) transport via diffusion (extracellular to periplasm) | Cu+ [extracellular space] <=> Cu+ [periplasm] | several | - | WP_037313724.1 or WP_037316499.1 | -
L-cysteine transport via diffusion (extracellular to periplasm) | L-Cysteine [extracellular space] <=> L-Cysteine [periplasm] | several | - | - | -
D-Alanine transport via diffusion (extracellular to periplasm) | D-Alanine [extracellular space] <=> D-Alanine [periplasm] | several | - | - | -
D-arabinose transport via diffusion (extracellular to periplasm) | D Arabinose [extracellular space] <=> D Arabinose [periplasm] | several | - | WP_037317123.1 | -
Decanoate transport via diffusion (extracellular to periplasm) | Decanoate (n-C10:0) [extracellular space] <=> Decanoate (n-C10:0) [periplasm] | several | - | - | -
Ethanol transport via diffusion (extracellular to periplasm) | Ethanol [extracellular space] <=> Ethanol [periplasm] | several | - | WP_037313724.1 or WP_037316499.1 | -
Iron (II) transport via diffusion (extracellular to periplasm) | Fe2+ [extracellular space] <=> Fe2+ [periplasm] | several | - | WP_037313724.1 or WP_037316499.1 | -
Iron (III) transport via diffusion (extracellular to periplasm) | Fe3+ [extracellular space] <=> Fe3+ [periplasm] | several | - | WP_037313724.1 or WP_037316499.1 | -
Formate transport via diffusion (extracellular to periplasm) | Formate [extracellular space] <=> Formate [periplasm] | several | - | WP_037313724.1 or WP_037316499.1 | -
Glycero-3-phosphocholine transport via diffusion (extracellular to periplasm) | Sn-Glycero-3-phosphocholine [extracellular space] <=> Sn-Glycero-3-phosphocholine [periplasm] | several | - | - | -
Glycero-3-phospho-1-inositol transport via diffusion (extracellular to periplasm) | Sn-Glycero-3-phospho-1-inositol [extracellular space] <=> Sn-Glycero-3-phospho-1-inositol [periplasm] | several | - | - | -
Glycerophosphserine transport via diffusion (extracellular to periplasm) | Glycerophosphoserine [extracellular space] <=> Glycerophosphoserine [periplasm] | several | - | - | -
Glucose transport via diffusion (extracellular to periplasm) | D-Glucose [extracellular space] <=> D-Glucose [periplasm] | several | - | - | -
D-glucuronat transport via diffusion (extracellular to periplasm) | D-Glucuronate [extracellular space] <=> D-Glucuronate [periplasm] | several | - | WP_037313724.1 or WP_037316499.1 | -
L-glutamate transport via diffusion (extracellular to periplasm) | L-Glutamate [extracellular space] <=> L-Glutamate [periplasm] | several | - | - | -
Glycerol-2-phosphate transport via diffusion (extracellular to periplasm) | Glycerol 2-phosphate [extracellular space] <=> Glycerol 2-phosphate [periplasm] | several | - | - | -
Glycerol transport via diffusion (extracellular to periplasm) | Glycerol [extracellular space] <=> Glycerol [periplasm] | several | - | WP_037313724.1 or WP_037316499.1 | -
Glycine transport via diffusion (extracellular to periplasm) | Glycine [extracellular space] <=> Glycine [periplasm] | several | - | - | -
Guanosine transport via diffusion (extracellular to periplasm) | Guanosine [extracellular space] <=> Guanosine [periplasm] | several | - | - | -
Glutathione transport via diffusion (extracellular to periplasm) | Reduced glutathione [extracellular space] <=> Reduced glutathione [periplasm] | several | - | - | -
H2O transport via diffusion (extracellular to periplasm) | H2O [extracellular space] <=> H2O [periplasm] | several | - | WP_037310744.1 or WP_037313724.1 or WP_037315450.1 or WP_037316499.1 (can also be spontaneous) | -
H2s transport via diffusion (extracellular to periplasm) | Hydrogen sulfide [extracellular space] <=> Hydrogen sulfide [periplasm] | several | - | - | -
Hydrogen transport via diffusion (extracellular to periplasm) | H2 [extracellular space] <=> H2 [periplasm] | several | - | WP_037313724.1 or WP_037316499.1 | -
L-histidine transport via diffusion (extracellular to periplasm) | L-Histidine [extracellular space] <=> L-Histidine [periplasm] | several | - | - | -
Proton transport via diffusion (extracellular to periplasm) | H+ [extracellular space] <=> H+ [periplasm] | several | - | WP_037313724.1 or WP_037316499.1 | -
Hypoxanthine transport via diffusion (extracellular to periplasm) | Hypoxanthine [extracellular space] <=> Hypoxanthine [periplasm] | several | - | WP_037313724.1 or WP_037316499.1 | -
L-isoleucine transport via diffusion (extracellular to periplasm) | L-Isoleucine [extracellular space] <=> L-Isoleucine [periplasm] | several | - | WP_037313724.1 or WP_037316499.1 | -
Potassium transport via diffusion (extracellular to periplasm) | Potassium [extracellular space] <=> Potassium [periplasm] | several | - | WP_037313724.1 or WP_037316499.1 | -
L-leucine transport via diffusion (extracellular to periplasm) | L-Leucine [extracellular space] <=> L-Leucine [periplasm] | several | - | WP_037313724.1 or WP_037316499.1 | -
L-lysine transport via diffusion (extracellular to periplasm) | L-Lysine [extracellular space] <=> L-Lysine [periplasm] | several | - | WP_037313724.1 or WP_037316499.1 | -
Methanol transport via diffusion (extracellular to periplasm) | Methanol [extracellular space] <=> Methanol [periplasm] | several | - | WP_037313724.1 or WP_037316499.1 | -
L-methionine transport via diffusion (extracellular to periplasm) | L-Methionine [extracellular space] <=> L-Methionine [periplasm] | several | - | - | -
Magnesium (Mg+2) transport via diffusion (extracellular to periplasm) | Magnesium [extracellular space] <=> Magnesium [periplasm] | several | - | WP_037313724.1 or WP_037316499.1 | -
Manganese (Mn+2) transport via diffusion (extracellular to periplasm) | Mn2+ [extracellular space] <=> Mn2+ [periplasm] | several | - | WP_037313724.1 or WP_037316499.1 | -
Molybdate transport via diffusion (extracellular to periplasm) | Molybdate [extracellular space] <=> Molybdate [periplasm] | several | - | WP_037313724.1 or WP_037316499.1 | -
Sodium transport via diffusion (extracellular to periplasm) | Sodium [extracellular space] <=> Sodium [periplasm] | several | - | WP_037313724.1 or WP_037316499.1 | -
Ammonia transport via diffusion (extracellular to periplasm) | Ammonium [extracellular space] <=> Ammonium [periplasm] | several | - | WP_037313724.1 or WP_037316499.1 (can also be spontaneous) | -
Nickel transport via diffusion (extracellular to periplasm) | Nickel [extracellular space] <=> Nickel [periplasm] | several | - | WP_037313724.1 or WP_037316499.1 | -
Nitrite transport via diffusion (extracellular to periplasm) | Nitrite [extracellular space] <=> Nitrite [periplasm] | several | - | WP_037313724.1 or WP_037316499.1 | -
Nitrate transport via diffusion (extracellular to periplasm) | Nitrate [extracellular space] <=> Nitrate [periplasm] | several | - | WP_037313724.1 or WP_037316499.1 | -
Octanoate transport via diffusion (extracellular to periplasm) | Octanoate (n-C8:0) [extracellular space] <=> Octanoate (n-C8:0) [periplasm] | several | - | - | -
Ornithine transport via diffusion (extracellular to periplasm) | Ornithine [extracellular space] <=> Ornithine [periplasm] | several | - | - | -
Phosphate transport via diffusion (extracellular to periplasm) | Phosphate [extracellular space] <=> Phosphate [periplasm] | several | - | WP_037313724.1 or WP_037316499.1 | -
Propionate transport via diffusion | Propionate (n-C3:0) [extracellular space] <=> Propionate (n-C3:0) [periplasm] | several | - | WP_037313724.1 or WP_037316499.1 | -
L-Prolinylglycine transport via diffusion (extracellular to periplasm) | L-Prolinylglycine [extracellular space] <=> L-Prolinylglycine [periplasm] | several | - | - | -
L-proline transport via diffusion (extracellular to periplasm) | L-Proline [extracellular space] <=> L-Proline [periplasm] | several | - | - | -
Putrescine transport via diffusion (extracellular to periplasm) | Putrescine [extracellular space] <=> Putrescine [periplasm] | several | - | - | -
Pyruvate transport via diffusion (extracellular to periplasm) | Pyruvate [extracellular space] <=> Pyruvate [periplasm] | several | - | WP_037313724.1 or WP_037316499.1 | -
Sulfite transport via diffusion (extracellular to periplasm) | Sulfite [extracellular space] <=> Sulfite [periplasm] | several | - | WP_037313724.1 or WP_037316499.1 | -
Sulfate transport via diffusion (extracellular to periplasm) | Sulfate [extracellular space] <=> Sulfate [periplasm] | several | - | WP_037313724.1 or WP_037316499.1 | -
Spermidine transport via diffusion (extracellular to periplasm) | Spermidine [extracellular space] <=> Spermidine [periplasm] | several | - | - | -
D-tartrate transport via diffusion (extracellular to periplasm) | D-tartrate [extracellular space] <=> D-tartrate [periplasm] | several | - | - | -
Thiosulfate transport via diffusion (extracellular to periplasm) | Thiosulfate [extracellular space] <=> Thiosulfate [periplasm] | several | - | WP_037313724.1 or WP_037316499.1 | -
L-valine transport via diffusion (extracellular to periplasm) | L-Valine [extracellular space] <=> L-Valine [periplasm] | several | - | WP_037313724.1 or WP_037316499.1 | -
Zinc (Zn+2) transport via diffusion (extracellular to periplasm) | Zinc [extracellular space] <=> Zinc [periplasm] | several | - | WP_037313724.1 or WP_037316499.1 | -

Subsystem: Transport, Outer Membrane Porin